Cholesterol metabolism in Caenorhabditis nigoni

Class: Steroid metabolism. Proteins placed by automatic annotation (unreviewed entries).

Member: adrenodoxin-NADP(+) reductase (EC 1.18.1.6). Genes: Cni-Y62E10A.6 (B9Z55_014536, A0A2G5U6A0)
  2 reduced [adrenodoxin] + NADP(+) + H(+) = 2 oxidized [adrenodoxin] + NADPH [RHEA:42312]
